Photosynthesis > photophosphorylation > photosystem II > PS-II complex > component PsbR
Daucus carota, MapMan bin assignment (PLAZA 5.0)

Identifier: 1.1.1.2.8
Parent bin: Photosynthesis > photophosphorylation > photosystem II > PS-II complex

Genes assigned to this bin (3):
- DCAR_009633
- DCAR_013749
- DCAR_016816
